Organism: Schrenkiella parvula
Source: MapMan bin assignment (PLAZA 5.0)

Genes assigned to this bin (2):
- Sp1g17790
- Sp2g30500

MapMan bin: Photosynthesis > photophosphorylation > linear electron flow > ferredoxin-NADP reductase (FNR) activity > ferredoxin-NADP oxidoreductase
Identifier: 1.1.5.2.1
Parent bin: Photosynthesis > photophosphorylation > linear electron flow > ferredoxin-NADP reductase (FNR) activity
